MapMan bin: RNA processing > organelle machinery > RNA homeostasis > mitochondrial mRNA stabilisation
Species: Zea mays
Database: MapMan bin assignment (MapMan store resource 537)
Identifier: 16.6.3.2
Parent bin: RNA processing > organelle machinery > RNA homeostasis
Child terms with annotated genes: RNA processing > organelle machinery > RNA homeostasis > mitochondrial mRNA stabilisation > transcript stability factor (MTSF1) (1); RNA processing > organelle machinery > RNA homeostasis > mitochondrial mRNA stabilisation > transcript stability factor (MTSF2) (1)

RNA processing > organelle machinery > RNA homeostasis > mitochondrial mRNA stabilisation > transcript stability factor (MTSF1) (1):
LOC103646293

RNA processing > organelle machinery > RNA homeostasis > mitochondrial mRNA stabilisation > transcript stability factor (MTSF2) (1):
- LOC100381976 (Pentatricopeptide repeat-containing protein)
